# Fluorobenzoate degradation - Acinetobacter baylyi
KEGG pathway aci00364
Organism: Acinetobacter baylyi (Prokaryotes > Bacteria > other Gammaproteobacteria > Acinetobacter)
The steps and any description are KEGG's general ones. This genome's genes are matched to them by orthology.
Class: Metabolism > Xenobiotics biodegradation and metabolism

Reactions:
* Bromoxynil => 3,5-Dibromo-4-hydroxybenzamide. Bromoxynil + H2O <=> 3,5-Dibromo-4-hydroxybenzamide (R07780, EC 4.2.1.84). Catalysed by nitrile hydratase subunit alpha: nthA (ACIAD1616); nitrile hydratase subunit beta: nthB (ACIAD1615).
* 2-Fluorobenzoate => 2-Fluorocyclohexadiene-cis,cis-1,2-diol-1-carboxylate. 2-Fluorobenzoate + NADH + H+ + Oxygen <=> 2-Fluorocyclohexadiene-cis,cis-1,2-diol-1-carboxylate + NAD+ (R08100, EC 1.14.12.10). Catalysed by benzoate/toluate 1,2-dioxygenase subunit alpha: benA (ACIAD1436); benzoate/toluate 1,2-dioxygenase subunit beta: benB (ACIAD1437); benzoate/toluate 1,2-dioxygenase reductase component: benC (ACIAD1438).
* 2-Fluorobenzoate => 6-Fluorocyclohexadiene-cis,cis-1,2-diol-1-carboxylate. 2-Fluorobenzoate + NADH + H+ + Oxygen <=> 6-Fluorocyclohexadiene-cis,cis-1,2-diol-1-carboxylate + NAD+ (R08101, EC 1.14.12.10). Catalysed by benzoate/toluate 1,2-dioxygenase subunit alpha: benA; benzoate/toluate 1,2-dioxygenase subunit beta: benB; benzoate/toluate 1,2-dioxygenase reductase component: benC.
* 3-Fluorocatechol => 2-Fluoro-cis,cis-muconate. 3-Fluorocatechol + Oxygen <=> 2-Fluoro-cis,cis-muconate (R08114, EC 1.13.11.1). Catalysed by catechol 1,2-dioxygenase: catA (ACIAD1442).
* 5-Fluoromuconolactone => 2-Maleylacetate. 5-Fluoromuconolactone + H2O <=> 2-Maleylacetate + Hydrofluoric acid (R08120, EC 3.1.1.45). Catalysed by carboxymethylenebutenolidase: ACIAD2677.
* 4-Fluorocatechol => 3-Fluoro-cis,cis-muconate. 4-Fluorocatechol + Oxygen <=> 3-Fluoro-cis,cis-muconate (R08115, EC 1.13.11.1). Catalysed by catechol 1,2-dioxygenase: catA.
* 3-Fluoro-cis,cis-muconate <=> 4-Fluoromuconolactone (R08116, EC 5.5.1.1). Catalysed by muconate cycloisomerase: catB (ACIAD1446).
* 4-Fluoromuconolactone => 2-Maleylacetate. 4-Fluoromuconolactone + H2O <=> 2-Maleylacetate + Hydrofluoric acid (R08121, EC 3.1.1.45). Catalysed by carboxymethylenebutenolidase: ACIAD2677.
* 3-Fluorobenzoate => 3-Fluorocyclohexadiene-cis,cis-1,2-diol-1-carboxylate. 3-Fluorobenzoate + NADH + Oxygen + H+ <=> 3-Fluorocyclohexadiene-cis,cis-1,2-diol-1-carboxylate + NAD+ (R08108, EC 1.14.12.10). Catalysed by benzoate/toluate 1,2-dioxygenase subunit alpha: benA; benzoate/toluate 1,2-dioxygenase subunit beta: benB; benzoate/toluate 1,2-dioxygenase reductase component: benC.
* 3-Fluorocyclohexadiene-cis,cis-1,2-diol-1-carboxylate => 3-Fluorocatechol. 3-Fluorocyclohexadiene-cis,cis-1,2-diol-1-carboxylate + NAD+ <=> 3-Fluorocatechol + NADH + CO2 + H+ (R08111, EC 1.3.1.25). Catalysed by dihydroxycyclohexadiene carboxylate dehydrogenase: benD (ACIAD1439).
* 3-Fluorobenzoate => 5-Fluorocyclohexadiene-cis,cis-1,2-diol-1-carboxylate. 3-Fluorobenzoate + NADH + H+ + Oxygen <=> 5-Fluorocyclohexadiene-cis,cis-1,2-diol-1-carboxylate + NAD+ (R08109, EC 1.14.12.10). Catalysed by benzoate/toluate 1,2-dioxygenase subunit alpha: benA; benzoate/toluate 1,2-dioxygenase subunit beta: benB; benzoate/toluate 1,2-dioxygenase reductase component: benC.
* 5-Fluorocyclohexadiene-cis,cis-1,2-diol-1-carboxylate => 4-Fluorocatechol. 5-Fluorocyclohexadiene-cis,cis-1,2-diol-1-carboxylate + NAD+ <=> 4-Fluorocatechol + NADH + CO2 + H+ (R08112, EC 1.3.1.25). Catalysed by dihydroxycyclohexadiene carboxylate dehydrogenase: benD.
* 4-Fluorobenzoate => 4-Fluorocyclohexadiene-cis,cis-1,2-diol-1-carboxylate. 4-Fluorobenzoate + NADH + H+ + Oxygen <=> 4-Fluorocyclohexadiene-cis,cis-1,2-diol-1-carboxylate + NAD+ (R08110, EC 1.14.12.10). Catalysed by benzoate/toluate 1,2-dioxygenase subunit alpha: benA; benzoate/toluate 1,2-dioxygenase subunit beta: benB; benzoate/toluate 1,2-dioxygenase reductase component: benC.
* 4-Fluorocyclohexadiene-cis,cis-1,2-diol-1-carboxylate => 4-Fluorocatechol. 4-Fluorocyclohexadiene-cis,cis-1,2-diol-1-carboxylate + NAD+ <=> 4-Fluorocatechol + NADH + CO2 + H+ (R08113, EC 1.3.1.25). Catalysed by dihydroxycyclohexadiene carboxylate dehydrogenase: benD.

Compounds on the reference map, across all species:
Catechol; 2-Maleylacetate; 2-Chlorobenzoate; 2-Fluorobenzoate; 3-Fluorobenzoate; 4-Chlorobenzoate; 4-Fluorobenzoate; 4-Fluorobenzoyl-CoA; 4-Hydroxybenzoyl-CoA; 3,5-Dibromo-4-hydroxybenzoate; Bromoxynil; 4-Chlorobenzoyl-CoA; 2,4-Dichlorobenzoate; 2,4-Dichlorobenzoyl-CoA; Fluorobenzene; 3,5-Dibromo-4-hydroxybenzamide; 2,6-Dibromophenol; 2,6-Dibromohydroquinone; 2-Bromomaleylacetate; 3-Fluorocatechol; 4-Fluorocatechol; 3-Fluoro-cis,cis-muconate; 2-Fluoro-cis,cis-muconate; 4-Fluoromuconolactone; 5-Fluoromuconolactone; 3-Fluorocyclohexadiene-cis,cis-1,2-diol-1-carboxylate; 5-Fluorocyclohexadiene-cis,cis-1,2-diol-1-carboxylate; 4-Fluorocyclohexadiene-cis,cis-1,2-diol-1-carboxylate; 6-Fluorocyclohexadiene-cis,cis-1,2-diol-1-carboxylate; 2-Fluorocyclohexadiene-cis,cis-1,2-diol-1-carboxylate; 4-Fluorocyclohexadiene-cis,cis-1,2-diol; 1-Fluorocyclohexadiene-cis,cis-1,2-diol
